pyrimidine nucleobases salvage I

Organism: Boechera stricta
Source: BstrictaCyc enzyme list, placed on PMN pathways by enzyme name (computationally predicted pathway/genome database)

Reaction steps:
1. 5-phospho-α-D-ribose 1-diphosphate + uracil => diphosphate + UMP (EC 2.4.2.9; URACIL-PRIBOSYLTRANS-RXN)
   enzyme: uracil phosphoribosyltransferase, encoded by Bostr.7867s0472, Bostr.0556s0395, Bostr.0556s0427, Bostr.7128s0015, Bostr.11793s0003, Bostr.7200s0096

Genes (6): Bostr.7867s0472, Bostr.0556s0395, Bostr.0556s0427, Bostr.7128s0015, Bostr.11793s0003, Bostr.7200s0096

Identifier: PWY-7183
Synonyms: uracil salvage
Pathway class: Pyrimidine Nucleotide Salvage
Part of: superpathway of pyrimidine ribonucleosides salvage; superpathway of pyrimidine nucleobases salvage
Linked pathways: UMP -> UTP and CTP de novo biosynthesis
Evidence in the reference record: experimental

Summary (from the reference record of this pathway):
General Background The essential ribonucleoside triphosphates (UTP and CTP) can be synthesized either de novo (see superpathway of pyrimidine ribonucleotides de novo biosynthesis) or by utilizing free pyrimidine bases (uracil and cytosine) or their nucleosides (uridine and cytidine) by importing them from the environment. Both free bases and nucleosides can be imported into the cell by specialized transporters [PMID 8982282, 22616996, 22857534]. On the other hand, nucleotides (which are phosphorylated) can not be imported due to their negative charge, and thus can not be salvaged from the environment. Salvage is very important for many types of organisms and cells. Studies with the plant Arabidopsis thaliana showed that uracil salvage is necessary for early development [PMID 19563437] and that uridine salvage plays a crucial role in photoassimilate allocation and partioning [PMID 21828290]. The inability to salvage uracil caused a light-dependent dramatic pale-green to albino phenotype, dwarfism and the inability to produce viable progeny in loss-of-function mutants [PMID 19563437]. In mammals it is generally accepted that only the liver and kidney maintain de novo pyrimidine and purine synthesis, and supply other tissues and organs, including the brain, with pyrimidine nucleosides (mainly uridine) and purine nucleosides and bases for nucleotide synthesis [PMID 11782482, 15772079, 16769123]. Any of the pyrimidine bases and pyrimidine nucleosides can in theory serve as a total source of pyrimidine for ribonucleoside triphosphates biosynthesis (and subsequently for deoxyribonucleoside triphosphates synthesis). It is well documented that yeast prefer to salvage nucleobases, while animals prefer the salvage of nucleosides. About This Pathway The key enzyme in the salvage of the pyrimidine nucleobase uracil is uracil phosphoribosyltransferase (UPRT) (EC 2.4.2.9), which transfers a phosphoribosyl group from 5-phospho-α-D-ribose 1-diphosphate (PRPP) to uracil, generating UMP in a single step. The enzyme is found in archaea, bacteria, lower eukaryotes and plants [PMID 16660311, 216696, 2189783, 8856065, 11773618, 14658380]. This pathway was shown to be the major route for uracil salvage in potato tubers [PMID 12244448]. Mammals lack the enzyme, and thereby are unable to perform the one-step salvage of uracil [PMID 15685165] and are limited to recycling pyrimidine nucleosides via uridine kinases (see pyrimidine ribonucleosides salvage I). Some archaea, bacteria and lower eukaryotes that possess the enzyme cytosine deaminase (EC 3.5.4.1) are also able to salvage exogenously supplied cytosine by converting it to uracil (see pyrimidine nucleobases salvage II).
